Molybdopterin biosynthesis in Jeotgalicoccus halotolerans

Class: Cofactor biosynthesis. Proteins placed by automatic annotation (unreviewed entries).

Member: molybdopterin molybdotransferase (EC 2.10.1.1). Genes: DFR63_2090 (A0A3E0ASJ2)
  adenylyl-molybdopterin + molybdate = Mo-molybdopterin + AMP + H(+) [RHEA:35047]
Member: GTP 3',8-cyclase (EC 4.1.99.22). Genes: moaA (DFR63_2085, A0A3E0ASK8)
  GTP + AH2 + S-adenosyl-L-methionine = (8S)-3',8-cyclo-7,8-dihydroguanosine 5'-triphosphate + 5'-deoxyadenosine + L-methionine + A + H(+) [RHEA:49576]
Member: cyclic pyranopterin monophosphate synthase (EC 4.6.1.17). Genes: moaC (DFR63_2091, A0A3E0ASI2)
  (8S)-3',8-cyclo-7,8-dihydroguanosine 5'-triphosphate = cyclic pyranopterin phosphate + diphosphate [RHEA:49580]
Other members. Genes: DFR63_2092 (A0A3E0ASL9)
